Photosynthesis > photophosphorylation > photosystem II > PS-II complex
Brassica oleracea, MapMan bin assignment (PLAZA 5.0)

Identifier: 1.1.1.2
Parent bin: Photosynthesis > photophosphorylation > photosystem II
Child terms with annotated genes: Photosynthesis > photophosphorylation > photosystem II > PS-II complex > reaction center complex (34); Photosynthesis > photophosphorylation > photosystem II > PS-II complex > component PsbTn (4); Photosynthesis > photophosphorylation > photosystem II > PS-II complex > component PsbW (4); Photosynthesis > photophosphorylation > photosystem II > PS-II complex > component PsbX (3); Photosynthesis > photophosphorylation > photosystem II > PS-II complex > component PsbY (3); Photosynthesis > photophosphorylation > photosystem II > PS-II complex > component PsbZ (10); Photosynthesis > photophosphorylation > photosystem II > PS-II complex > oxygen-evolving center (OEC) extrinsic components (11); Photosynthesis > photophosphorylation > photosystem II > PS-II complex > component PsbH (9); Photosynthesis > photophosphorylation > photosystem II > PS-II complex > component PsbJ (9); Photosynthesis > photophosphorylation > photosystem II > PS-II complex > component PsbK (8); Photosynthesis > photophosphorylation > photosystem II > PS-II complex > component PsbL (7); Photosynthesis > photophosphorylation > photosystem II > PS-II complex > component PsbM (10); Photosynthesis > photophosphorylation > photosystem II > PS-II complex > component PsbR (3); Photosynthesis > photophosphorylation > photosystem II > PS-II complex > component PsbTc (7)

Photosynthesis > photophosphorylation > photosystem II > PS-II complex > reaction center complex (34):
- BolC2t10576H
- BolC2t10579H
- BolC7t41030H
- BolSC29t60445H
- BolSC29t60471H
- BolSC29t60472H
- BolSC29t60524H
- BolSC29t60566H
- BolSC29t60567H
- BolSC29t60575H
- BolSC29t60594H
- BolSC35t60653H
- BolSC35t60661H
- BolSC35t60738H
- BolSC35t60744H
- BolSC35t60745H
- BolSC37t60774H
- BolSC44t60852H
- BolSC45t60872H
- BolSC45t60882H
- BolSC46t60977H
- BolSC46t60981H
- BolSC46t60989H
- BolSC46t61005H
- BolSC46t61029H
- BolSC46t61030H
- BolSC47t61091H
- BolSC47t61092H
- BolSC47t61110H
- BolSC49t61177H
- BolSC49t61178H
- BolSC49t61195H
- BolSC49t61203H
- BolSC49t61207H

Photosynthesis > photophosphorylation > photosystem II > PS-II complex > component PsbTn (4):
BolC3t17427H, BolC5t33035H, BolC6t35768H, BolC1t04268H

Photosynthesis > photophosphorylation > photosystem II > PS-II complex > component PsbW (4):
BolC4t23533H, BolC4t27469H, BolC5t29268H, BolC9t55576H

Photosynthesis > photophosphorylation > photosystem II > PS-II complex > component PsbX (3):
- BolC8t48031H
- BolC8t48032H
- BolC7t41344H

Photosynthesis > photophosphorylation > photosystem II > PS-II complex > component PsbY (3):
- BolC2t08472H
- BolC6t38943H
- BolC6t39200H

Photosynthesis > photophosphorylation > photosystem II > PS-II complex > component PsbZ (10):
- BolSC49t61194H
- BolSC29t60576H
- BolSC45t60871H
- BolC9t56931H
- BolC9t56908H
- BolSC29t60454H
- BolC7t41728H
- BolSC47t61109H
- BolSC44t60853H
- BolSC47t61113H

Photosynthesis > photophosphorylation > photosystem II > PS-II complex > oxygen-evolving center (OEC) extrinsic components (11):
- BolC2t12547H
- BolC1t01473H
- BolC7t43054H
- BolC1t02901H
- BolC4t23513H
- BolC8t52634H
- BolC5t29259H
- BolC9t56091H
- BolC8t47063H
- BolC7t46626H
- BolC9t54070H

Photosynthesis > photophosphorylation > photosystem II > PS-II complex > component PsbH (9):
- BolC2t08916H
- BolSC29t60484H
- BolSC29t60604H
- BolSC35t60664H
- BolSC35t60735H
- BolSC46t61015H
- BolSC46t61022H
- BolSC47t61080H
- BolSC49t61168H

Photosynthesis > photophosphorylation > photosystem II > PS-II complex > component PsbJ (9):
BolSC29t60469H, BolSC35t60650H, BolSC35t60747H, BolSC47t61094H, BolSC46t61003H, BolC8t52429H, BolSC46t61032H, BolSC49t61180H, BolSC29t60592H

Photosynthesis > photophosphorylation > photosystem II > PS-II complex > component PsbK (8):
- BolC2t10577H
- BolC7t41029H
- BolSC29t60523H
- BolSC37t60775H
- BolSC45t60883H
- BolSC45t60931H
- BolSC46t60980H
- BolSC49t61204H

Photosynthesis > photophosphorylation > photosystem II > PS-II complex > component PsbL (7):
- BolSC29t60470H
- BolSC29t60593H
- BolSC35t60746H
- BolSC46t61004H
- BolSC46t61031H
- BolSC47t61093H
- BolSC49t61179H

Photosynthesis > photophosphorylation > photosystem II > PS-II complex > component PsbM (10):
BolSC44t60851H, BolC7t41375H, BolSC46t60988H, BolSC47t61111H, BolC1t04160H, BolC2t08914H, BolSC45t60941H, BolSC29t60452H, BolSC29t60574H, BolC7t41730H

Photosynthesis > photophosphorylation > photosystem II > PS-II complex > component PsbR (3):
- BolC6t40310H
- BolC6t38183H
- BolC2t09629H

Photosynthesis > photophosphorylation > photosystem II > PS-II complex > component PsbTc (7):
BolSC35t60662H BolSC46t61024H BolSC46t61013H BolSC47t61082H BolSC35t60737H BolSC29t60482H BolC7t41715H
